L-lysine biosynthesis via DAP pathway in Deferribacter desulfuricans SSM1

Class: Amino-acid biosynthesis. Proteins placed by automatic annotation (unreviewed entries).

Sub-pathway: (S)-tetrahydrodipicolinate from L-aspartate
Step 1 of 4: aspartate kinase (EC 2.7.2.4). Genes: thrA (DEFDS_1178, D3PDH4)
  L-aspartate + ATP = 4-phospho-L-aspartate + ADP [RHEA:23776]
Step 2 of 4: aspartate-semialdehyde dehydrogenase (EC 1.2.1.11). Genes: asd (DEFDS_1418, D3PE56)
  L-aspartate 4-semialdehyde + phosphate + NADP(+) = 4-phospho-L-aspartate + NADPH + H(+) [RHEA:24284]
Step 3 of 4: 4-hydroxy-tetrahydrodipicolinate synthase (EC 4.3.3.7). Genes: dapA (DEFDS_0215, D3PAV3)
  L-aspartate 4-semialdehyde + pyruvate = (2S,4S)-4-hydroxy-2,3,4,5-tetrahydrodipicolinate + H2O + H(+) [RHEA:34171]
Step 4 of 4: 4-hydroxy-tetrahydrodipicolinate reductase (EC 1.17.1.8). Genes: dapB (DEFDS_0216, D3PAV4)
  (S)-2,3,4,5-tetrahydrodipicolinate + NADP(+) + H2O = (2S,4S)-4-hydroxy-2,3,4,5-tetrahydrodipicolinate + NADPH + H(+) [RHEA:35331]
  (S)-2,3,4,5-tetrahydrodipicolinate + NAD(+) + H2O = (2S,4S)-4-hydroxy-2,3,4,5-tetrahydrodipicolinate + NADH + H(+) [RHEA:35323]

Sub-pathway: DL-2,6-diaminopimelate from LL-2,6-diaminopimelate
Step 1 of 1: diaminopimelate epimerase (EC 5.1.1.7). Genes: dapF (DEFDS_0214, D3PAV2)
  (2S,6S)-2,6-diaminopimelate = meso-2,6-diaminopimelate [RHEA:15393]

Sub-pathway: L-lysine from DL-2,6-diaminopimelate
Step 1 of 1: diaminopimelate decarboxylase (EC 4.1.1.20). Genes: lysA (DEFDS_0213, D3PAV1)
  meso-2,6-diaminopimelate + H(+) = L-lysine + CO2 [RHEA:15101]
